One subsystem of AGORA2 Enterococcus asini ATCC 700915, a genome-scale metabolic model of Enterococcus asini ATCC 700915, version 2.01: 3 reactions and 4 genes.

- Acetyl-CoA + ATP + Bicarbonate => ADP + H+ + Malonyl-CoA + phosphate in the cytosol. Acetyl Coenzyme A Carboxylase (EC 6.4.1.2), encoded by g.30358.CDS.1865. Rhea 11311; KEGG R00742; MetaNetX MNXR95219.
- acyl carrier protein + Malonyl-CoA <=> CoA + Malonyl-[acyl-carrier protein] in the cytosol. Malonyl Coenzyme A-Acp Transacylase (EC 2.3.1.85), encoded by g.30358.CDS.2183. MetaNetX MNXR35619.
- acyl carrier protein + Acetyl-CoA <=> Acetyl-ACP + CoA in the cytosol. Acetyl Coenzyme A Acp Transacylase (EC 2.3.1.38), encoded by g.30358.CDS.2330 and g.30358.CDS.2111. MetaNetX MNXR35617.

Subsystem: Fatty acid oxidation